# Multi-process regulation > ppGpp (hyperphosphorylated guanylate) signalling > ppGpp synthetase (CRSH)

Organism: Panicum hallii
Source: MapMan bin assignment (PLAZA 5.0)

Genes assigned to this bin (1):
- Pahal.3G130200

Identifier: 27.13.1
Parent bin: Multi-process regulation > ppGpp (hyperphosphorylated guanylate) signalling
